Chromatin organisation > post-translational histone modification
Secale cereale, MapMan bin assignment (PLAZA 5.0)

Identifier: 12.3
Parent bin: Chromatin organisation
Child terms with annotated genes: Chromatin organisation > post-translational histone modification > histone acetylation (31); Chromatin organisation > post-translational histone modification > histone deacetylation (30); Chromatin organisation > post-translational histone modification > histone lysine methylation (103); Chromatin organisation > post-translational histone modification > histone arginine methylation (4); Chromatin organisation > post-translational histone modification > histone phosphorylation (16); Chromatin organisation > post-translational histone modification > PRC1 bifunctional histone ubiquitination and methylation reader complex (31)

Chromatin organisation > post-translational histone modification > histone acetylation (31):
GWHGASIY007014, GWHGASIY007832, GWHGASIY005219, GWHGASIY032754, GWHGASIY012891, GWHGASIY028198, GWHGASIY035667, GWHGASIY018331, GWHGASIY018328, GWHGASIY005602, GWHGASIY033557, GWHGASIY004573, GWHGASIY028183, GWHGASIY016131, GWHGASIY041812, GWHGASIY041848, GWHGASIY012901, GWHGASIY025782, GWHGASIY027890, GWHGASIY031534, GWHGASIY007007, GWHGASIY032918, GWHGASIY014968, GWHGASIY007232, GWHGASIY007585,
GWHGASIY014970, GWHGASIY022065, GWHGASIY037587, GWHGASIY004319, GWHGASIY023187, GWHGASIY030308

Chromatin organisation > post-translational histone modification > histone deacetylation (30):
GWHGASIY000232 GWHGASIY003605 GWHGASIY004152 GWHGASIY005610 GWHGASIY006014 GWHGASIY007427 GWHGASIY008138 GWHGASIY008139 GWHGASIY008803 GWHGASIY008804 GWHGASIY008818 GWHGASIY012622 GWHGASIY012635 GWHGASIY014039 GWHGASIY017159 GWHGASIY019083 GWHGASIY020184 GWHGASIY024661 GWHGASIY025211 GWHGASIY025230 GWHGASIY027145 GWHGASIY029721 GWHGASIY031732 GWHGASIY031774 GWHGASIY040011
GWHGASIY040044 GWHGASIY040936 GWHGASIY040978 GWHGASIY040979 GWHGASIY042004

Chromatin organisation > post-translational histone modification > histone lysine methylation (103):
GWHGASIY000924 GWHGASIY001080 GWHGASIY001382 GWHGASIY001622 GWHGASIY002432 GWHGASIY002436 GWHGASIY002613 GWHGASIY005497 GWHGASIY005644 GWHGASIY007667 GWHGASIY007801 GWHGASIY008897 GWHGASIY009673 GWHGASIY010031 GWHGASIY010904 GWHGASIY010919 GWHGASIY010927 GWHGASIY010930 GWHGASIY011091 GWHGASIY011802 GWHGASIY012257 GWHGASIY014140 GWHGASIY014948 GWHGASIY015073 GWHGASIY015142
GWHGASIY015381 GWHGASIY016129 GWHGASIY016350 GWHGASIY016790 GWHGASIY017127 GWHGASIY017181 GWHGASIY018324 GWHGASIY018473 GWHGASIY018688 GWHGASIY019853 GWHGASIY020242 GWHGASIY021535 GWHGASIY021564 GWHGASIY021566 GWHGASIY021567 GWHGASIY022106 GWHGASIY023202 GWHGASIY023204 GWHGASIY023205 GWHGASIY023313 GWHGASIY023690 GWHGASIY024288 GWHGASIY024351 GWHGASIY024360 GWHGASIY024373
GWHGASIY024974 GWHGASIY024976 GWHGASIY024977 GWHGASIY025092 GWHGASIY025356 GWHGASIY025568 GWHGASIY025572 GWHGASIY025682 GWHGASIY025689 GWHGASIY025754 GWHGASIY025819 GWHGASIY025824 GWHGASIY026071 GWHGASIY026842 GWHGASIY026851 GWHGASIY028106 GWHGASIY028113 GWHGASIY029713 GWHGASIY031495 GWHGASIY031745 GWHGASIY032116 GWHGASIY032181 GWHGASIY032863 GWHGASIY032877 GWHGASIY032943
GWHGASIY033342 GWHGASIY034396 GWHGASIY034849 GWHGASIY035238 GWHGASIY035686 GWHGASIY036994 GWHGASIY037438 GWHGASIY037763 GWHGASIY038062 GWHGASIY038876 GWHGASIY039300 GWHGASIY039302 GWHGASIY039317 GWHGASIY039430 GWHGASIY039670 GWHGASIY040021 GWHGASIY040378 GWHGASIY040762 GWHGASIY041003 GWHGASIY041007 GWHGASIY041988 GWHGASIY042054 GWHGASIY043165 GWHGASIY043205 GWHGASIY043321
GWHGASIY043516 GWHGASIY043555 GWHGASIY043777

Chromatin organisation > post-translational histone modification > histone arginine methylation (4):
- GWHGASIY025953
- GWHGASIY026982
- GWHGASIY006579
- GWHGASIY013966

Chromatin organisation > post-translational histone modification > histone phosphorylation (16):
GWHGASIY015818, GWHGASIY008085, GWHGASIY016136, GWHGASIY014355, GWHGASIY001607, GWHGASIY028445, GWHGASIY004092, GWHGASIY028865, GWHGASIY028849, GWHGASIY007128, GWHGASIY013650, GWHGASIY020440, GWHGASIY013652, GWHGASIY028855, GWHGASIY024208, GWHGASIY014287

Chromatin organisation > post-translational histone modification > PRC1 bifunctional histone ubiquitination and methylation reader complex (31):
GWHGASIY001426, GWHGASIY001457, GWHGASIY003441, GWHGASIY004109, GWHGASIY006478, GWHGASIY007372, GWHGASIY007774, GWHGASIY009036, GWHGASIY009053, GWHGASIY012225, GWHGASIY016257, GWHGASIY017040, GWHGASIY018825, GWHGASIY018827, GWHGASIY018836, GWHGASIY019771, GWHGASIY021876, GWHGASIY021877, GWHGASIY021878, GWHGASIY021879, GWHGASIY024607, GWHGASIY025695, GWHGASIY026065, GWHGASIY028141, GWHGASIY028170,
GWHGASIY028301, GWHGASIY028823, GWHGASIY029131, GWHGASIY029140, GWHGASIY029643, GWHGASIY040300
